Transport, Outer Membrane Porin in Hymenobacter swuensis DY53
Subsystem of EMBL GEMs Hymenobacter swuensis DY53, a genome-scale metabolic model of Hymenobacter swuensis DY53. It holds 71 reactions and 6 genes.
The model file names no subsystems; reactions are grouped by the subsystem or pathway that their identifiers have in BiGG, VMH, KEGG or MetaCyc, so a group may be only a fragment of its pathway.

1. 4-hydroxy-benzyl alcohol transport via diffusion (extracellular to periplasm)
   4-Hydroxy-benzyl alcohol [extracellular space] <-> 4-Hydroxy-benzyl alcohol [periplasm]
   Genes: WP_081768245.1 or WP_081768481.1

2. Acetate transport via diffusion (extracellular to periplasm)
   Acetate [extracellular space] <-> Acetate [periplasm]
   Genes: WP_081768245.1 or WP_081768481.1

3. Alpha-ketoglutarate transport via diffusion (extracellular to periplasm)
   2-Oxoglutarate [extracellular space] <-> 2-Oxoglutarate [periplasm]

4. D-alanyl-D-alanine (DalaDala) transport via diffusion (extracellular to periplasm)
   D-Alanyl-D-alanine [extracellular space] <-> D-Alanyl-D-alanine [periplasm]

5. L-asparagine transport via diffusion (extracellular to periplasm)
   L-Asparagine [extracellular space] <-> L-Asparagine [periplasm]

6. Arsenite transport via diffusion (extracellular to periplasm)
   Arsenite [extracellular space] <-> Arsenite [periplasm]

7. Butyrate transport via diffusion (extracellular to periplasm)
   Butyrate (n-C4:0) [extracellular space] <-> Butyrate (n-C4:0) [periplasm]
   Genes: WP_081768245.1 or WP_081768481.1

8. Calcium (Ca+2) transport via diffusion (extracellular to periplasm), EC 3.6.3.8
   Calcium [extracellular space] <-> Calcium [periplasm]
   Genes: WP_081768245.1 or WP_081768481.1

9. Cadmium (Cd+2) transport via diffusion (extracellular to periplasm)
   Cadmium [extracellular space] <-> Cadmium [periplasm]
   Genes: WP_081768245.1 or WP_081768481.1

10. Cellobiose transport transport via diffusion extracellular to periplasm
   Cellobiose [extracellular space] <-> Cellobiose [periplasm]
   Genes: WP_044002704.1

11. Cellobiose transport via permease
   Cellobiose [periplasm] -> Cellobiose [cytosol]

12. Chloride (Cl-1) transport via diffusion (extracellular to periplasm)
   Chloride [extracellular space] <-> Chloride [periplasm]
   Genes: WP_081768245.1 or WP_081768481.1

13. CO2 transport via diffusion (extracellular to periplasm)
   CO2 [extracellular space] <-> CO2 [periplasm]
   Genes: WP_081768245.1 or WP_081768481.1

14. Cobalt (Co+2) transport via diffusion (extracellular to periplasm)
   Co2+ [extracellular space] <-> Co2+ [periplasm]
   Genes: WP_081768245.1 or WP_081768481.1

15. Copper (Cu+2) transport via diffusion (extracellular to periplasm)
   Cu2+ [extracellular space] <-> Cu2+ [periplasm]
   Genes: WP_081768245.1 or WP_081768481.1

16. D-Alanine transport via diffusion (extracellular to periplasm)
   D-Alanine [extracellular space] <-> D-Alanine [periplasm]

17. D-arabinose transport via diffusion (extracellular to periplasm)
   D Arabinose [extracellular space] <-> D Arabinose [periplasm]
   Genes: WP_044002704.1

18. Decanoate transport via diffusion (extracellular to periplasm)
   Decanoate (n-C10:0) [extracellular space] <-> Decanoate (n-C10:0) [periplasm]

19. Deoxyguanosine transport via diffusion (extracellular to periplasm)
   Deoxyguanosine [extracellular space] <-> Deoxyguanosine [periplasm]

20. Deoxyinosine transport via diffusion (extracellular to periplasm)
   Deoxyinosine [extracellular space] <-> Deoxyinosine [periplasm]

21. Ethanol transport via diffusion (extracellular to periplasm)
   Ethanol [extracellular space] <-> Ethanol [periplasm]
   Genes: WP_081768245.1 or WP_081768481.1

22. Iron (II) transport via diffusion (extracellular to periplasm)
   Fe2+ [extracellular space] <-> Fe2+ [periplasm]
   Genes: WP_081768245.1 or WP_081768481.1

23. Iron (III) transport via diffusion (extracellular to periplasm)
   Fe3+ [extracellular space] <-> Fe3+ [periplasm]
   Genes: WP_081768245.1 or WP_081768481.1

24. Formate transport via diffusion (extracellular to periplasm)
   Formate [extracellular space] <-> Formate [periplasm]
   Genes: WP_081768245.1 or WP_081768481.1

25. D-fructose transport via diffusion (extracellular to periplasm)
   D-Fructose [extracellular space] <-> D-Fructose [periplasm]

26. L-fucose transport via diffusion (extracellular to periplasm)
   L-Fucose [extracellular space] <-> L-Fucose [periplasm]

27. Glycero-3-phosphoethanolamine transport via diffusion (extracellular to periplasm)
   Sn-Glycero-3-phosphoethanolamine [extracellular space] <-> Sn-Glycero-3-phosphoethanolamine [periplasm]

28. Glycerophoglycerol transport via diffusion (extracellular to periplasm)
   Glycerophosphoglycerol [extracellular space] <-> Glycerophosphoglycerol [periplasm]

29. D-galacturonate transport via diffusion (extracellular to periplasm)
   D-Galacturonate [extracellular space] <-> D-Galacturonate [periplasm]
   Genes: WP_081768245.1 or WP_081768481.1

30. D-gluconate transport via diffusion (extracellular to periplasm)
   D-Gluconate [extracellular space] <-> D-Gluconate [periplasm]

31. Glucose transport via diffusion (extracellular to periplasm)
   D-Glucose [extracellular space] <-> D-Glucose [periplasm]

32. D-glucuronat transport via diffusion (extracellular to periplasm)
   D-Glucuronate [extracellular space] <-> D-Glucuronate [periplasm]
   Genes: WP_081768245.1 or WP_081768481.1

33. L-glutamine transport via diffusion (extracellular to periplasm)
   L-Glutamine [extracellular space] <-> L-Glutamine [periplasm]

34. Glycerol transport via diffusion (extracellular to periplasm)
   Glycerol [extracellular space] <-> Glycerol [periplasm]
   Genes: WP_081768245.1 or WP_081768481.1

35. Guanosine transport via diffusion (extracellular to periplasm)
   Guanosine [extracellular space] <-> Guanosine [periplasm]

36. Glutathione transport via diffusion (extracellular to periplasm)
   Reduced glutathione [extracellular space] <-> Reduced glutathione [periplasm]

37. H2O transport via diffusion (extracellular to periplasm)
   H2O [extracellular space] <-> H2O [periplasm]
   Genes: WP_044003959.1 or WP_044005008.1 or WP_081768245.1 or WP_081768462.1 or WP_081768481.1 (can also be spontaneous)

38. H2s transport via diffusion (extracellular to periplasm)
   Hydrogen sulfide [extracellular space] <-> Hydrogen sulfide [periplasm]

39. Hydrogen transport via diffusion (extracellular to periplasm)
   H2 [extracellular space] <-> H2 [periplasm]
   Genes: WP_081768245.1 or WP_081768481.1

40. 3-(3-hydroxyphenyl)propionate transport via diffusion (extracellular to periplasm)
   3-(3-hydroxy-phenyl)propionate [extracellular space] <-> 3-(3-hydroxy-phenyl)propionate [periplasm]

41. Proton transport via diffusion (extracellular to periplasm)
   H+ [extracellular space] <-> H+ [periplasm]
   Genes: WP_081768245.1 or WP_081768481.1

42. Hexanoate transport via diffusion (extracellular to periplasm)
   Hexanoate (n-C6:0) [extracellular space] <-> Hexanoate (n-C6:0) [periplasm]

43. Hypoxanthine transport via diffusion (extracellular to periplasm)
   Hypoxanthine [extracellular space] <-> Hypoxanthine [periplasm]
   Genes: WP_081768245.1 or WP_081768481.1

44. Inositol transport via diffusion (extracellular to periplasm)
   Myo-Inositol [extracellular space] <-> Myo-Inositol [periplasm]

45. Potassium transport via diffusion (extracellular to periplasm)
   Potassium [extracellular space] <-> Potassium [periplasm]
   Genes: WP_081768245.1 or WP_081768481.1

46. Lactose transport via diffusion (extracellular to periplasm)
   Lactose [extracellular space] <-> Lactose [periplasm]

47. L-leucine transport via diffusion (extracellular to periplasm)
   L-Leucine [extracellular space] <-> L-Leucine [periplasm]
   Genes: WP_081768245.1 or WP_081768481.1

48. Methanol transport via diffusion (extracellular to periplasm)
   Methanol [extracellular space] <-> Methanol [periplasm]
   Genes: WP_081768245.1 or WP_081768481.1

49. Magnesium (Mg+2) transport via diffusion (extracellular to periplasm)
   Magnesium [extracellular space] <-> Magnesium [periplasm]
   Genes: WP_081768245.1 or WP_081768481.1

50. Manganese (Mn+2) transport via diffusion (extracellular to periplasm)
   Mn2+ [extracellular space] <-> Mn2+ [periplasm]
   Genes: WP_081768245.1 or WP_081768481.1

51. Sodium transport via diffusion (extracellular to periplasm)
   Sodium [extracellular space] <-> Sodium [periplasm]
   Genes: WP_081768245.1 or WP_081768481.1

52. Ammonia transport via diffusion (extracellular to periplasm)
   Ammonium [extracellular space] <-> Ammonium [periplasm]
   Genes: WP_081768245.1 or WP_081768481.1 (can also be spontaneous)

53. Nickel transport via diffusion (extracellular to periplasm)
   Nickel [extracellular space] <-> Nickel [periplasm]
   Genes: WP_081768245.1 or WP_081768481.1

54. NMN transport via diffusion (extracellular to periplasm)
   NMN [extracellular space] <-> NMN [periplasm]

55. Nitrite transport via diffusion (extracellular to periplasm)
   Nitrite [extracellular space] <-> Nitrite [periplasm]
   Genes: WP_081768245.1 or WP_081768481.1

56. Nitrate transport via diffusion (extracellular to periplasm)
   Nitrate [extracellular space] <-> Nitrate [periplasm]
   Genes: WP_081768245.1 or WP_081768481.1

57. Octanoate transport via diffusion (extracellular to periplasm)
   Octanoate (n-C8:0) [extracellular space] <-> Octanoate (n-C8:0) [periplasm]

58. Phosphate transport via diffusion (extracellular to periplasm)
   Phosphate [extracellular space] <-> Phosphate [periplasm]
   Genes: WP_081768245.1 or WP_081768481.1

59. Propionate transport via diffusion
   Propionate (n-C3:0) [extracellular space] <-> Propionate (n-C3:0) [periplasm]
   Genes: WP_081768245.1 or WP_081768481.1

60. Pyruvate transport via diffusion (extracellular to periplasm)
   Pyruvate [extracellular space] <-> Pyruvate [periplasm]
   Genes: WP_081768245.1 or WP_081768481.1

61. Raffinose transport transport via diffusion extracellular to periplasm
   Raffinose [extracellular space] <-> Raffinose [periplasm]
   Genes: WP_044002704.1

62. Shikimate transport via diffusion (extracellular to periplasm)
   Shikimate [extracellular space] <-> Shikimate [periplasm]

63. Sulfite transport via diffusion (extracellular to periplasm)
   Sulfite [extracellular space] <-> Sulfite [periplasm]
   Genes: WP_081768245.1 or WP_081768481.1

64. Sulfate transport via diffusion (extracellular to periplasm)
   Sulfate [extracellular space] <-> Sulfate [periplasm]
   Genes: WP_081768245.1 or WP_081768481.1

65. Taurine transport via diffusion (extracellular to periplasm)
   Taurine [extracellular space] <-> Taurine [periplasm]
   Genes: WP_081768245.1 or WP_081768481.1

66. Trehalose transport via diffusion (extracellular to periplasm)
   Trehalose [extracellular space] <-> Trehalose [periplasm]

67. Thiosulfate transport via diffusion (extracellular to periplasm)
   Thiosulfate [extracellular space] <-> Thiosulfate [periplasm]
   Genes: WP_081768245.1 or WP_081768481.1

68. L-valine transport via diffusion (extracellular to periplasm)
   L-Valine [extracellular space] <-> L-Valine [periplasm]
   Genes: WP_081768245.1 or WP_081768481.1

69. D-xylose transport via diffusion (extracellular to periplasm)
   D-Xylose [extracellular space] <-> D-Xylose [periplasm]

70. L-xylulose transport via diffusion (extracellular to periplasm)
   L-Xylulose [extracellular space] <-> L-Xylulose [periplasm]

71. Zinc (Zn+2) transport via diffusion (extracellular to periplasm)
   Zinc [extracellular space] <-> Zinc [periplasm]
   Genes: WP_081768245.1 or WP_081768481.1

Genes: WP_081768245.1, WP_081768481.1, WP_044002704.1, WP_044003959.1, WP_044005008.1, WP_081768462.1